XMP biosynthesis via de novo pathway in Roseobacter ponti

Class: Purine metabolism. Proteins placed by automatic annotation (unreviewed entries).

Sub-pathway: XMP from IMP
Step 1 of 1: IMP dehydrogenase (EC 1.1.1.205). Genes: guaB (G3256_08920, A0A858SRE0)
  IMP + NAD(+) + H2O = XMP + NADH + H(+) [RHEA:11708]
